Organism: Manihot esculenta
Source: MapMan bin assignment (MapMan store resource 540)

Genes assigned to this bin (1):
- LOC110611996 (imidazoleglycerol-phosphate dehydratase 1, chloroplastic)

MapMan bin: Amino acid metabolism > glutamate group amino acid biosynthesis > histidine > imidazoleglycerol-phosphate dehydratase
Identifier: 4.1.2.6
Parent bin: Amino acid metabolism > glutamate group amino acid biosynthesis > histidine
